L-leucine biosynthesis in Neisseria gonorrhoeae FA 1090

Class: Amino-acid biosynthesis. Proteins placed by automatic annotation (unreviewed entries).

Sub-pathway: L-leucine from 3-methyl-2-oxobutanoate
Step 4 of 4: branched-chain-amino-acid transaminase (EC 2.6.1.42). Genes: NGO_1665 (Q5F697)
  L-isoleucine + 2-oxoglutarate = (S)-3-methyl-2-oxopentanoate + L-glutamate [RHEA:24801]
  L-valine + 2-oxoglutarate = 3-methyl-2-oxobutanoate + L-glutamate [RHEA:24813]
  L-leucine + 2-oxoglutarate = 4-methyl-2-oxopentanoate + L-glutamate [RHEA:18321]
